Phosphatidylethanolamine biosynthesis in Aspergillus novoparasiticus

Class: Phospholipid metabolism. Proteins placed by automatic annotation (unreviewed entries).

Sub-pathway: phosphatidylethanolamine from CDP-diacylglycerol
Step 1 of 2: CDP-diacylglycerol--serine O-phosphatidyltransferase (EC 2.7.8.8). Genes: BDV33DRAFT_199382 (A0A5N6F545)
  a CDP-1,2-diacyl-sn-glycerol + L-serine = a 1,2-diacyl-sn-glycero-3-phospho-L-serine + CMP + H(+) [RHEA:16913]
Step 2 of 2: phosphatidylserine decarboxylase (EC 4.1.1.65). Genes: PSD1 (BDV33DRAFT_182276, A0A5N6ED01), PSD2 (BDV33DRAFT_173087, A0A5N6ERF5)
  a 1,2-diacyl-sn-glycero-3-phospho-L-serine + H(+) = a 1,2-diacyl-sn-glycero-3-phosphoethanolamine + CO2 [RHEA:20828]

Not placed at a step:
Other members. Genes: BDV33DRAFT_207903 (A0A5N6EGC4), BDV33DRAFT_168685 (A0A5N6EZV1)
